One subsystem of 1852367.3 (emmamglass/ProbioticsAndWomensHealth), a genome-scale metabolic model of Ihubacter massiliensis: 41 reactions.
The model file names no subsystems; reactions are grouped by the subsystem or pathway that their identifiers have in BiGG, VMH, KEGG or MetaCyc, so a group may be only a fragment of its pathway.

1. Mg2+-Importing Atpase, EC 3.6.3.2, 7.2.2.m
   H2O [extracellular] + ATP [cytosol] + Mg [extracellular] => ADP [cytosol] + Phosphate [cytosol] + H+ [cytosol] + Mg [cytosol]

2. sulfate transport exchange via proton symport
   H+ [extracellular] + Sulfite [extracellular] <=> H+ [cytosol] + Sulfite [cytosol]

3. Light_rxn_2
   3 Phosphate [extracellular] + 3 ADP [cytosol] + 14 H+ [extracellular] <=> 3 H2O [cytosol] + 3 ATP [cytosol] + 11 H+ [cytosol]

4. Chloride/Proton Antiport
   2 Cl- [extracellular] + H+ [extracellular] <=> H+ [cytosol] + 2 Cl- [cytosol]

5. Folate Transport (Plasma Membrane)
   Folate [extracellular] <=> Folate [cytosol]

6. Monosaccharide-Transporting Atpase, EC 3.6.3.17
   Thyminose [extracellular] + H2O [extracellular] + ATP [cytosol] => ADP [cytosol] + Phosphate [cytosol] + H+ [cytosol] + Thyminose [cytosol]

7. Trans-Rxnavi-26433.Ce.Brachyexp.2-Deoxyribose_2-Deoxyribose
   Thyminose [extracellular] <=> Thyminose [cytosol]

8. Sulfite Reductase (methylmenaquinone)
   3 methymenaquinol 7 [extracellular] + Sulfite [extracellular] <=> 3 methylmenaquinone 7 [cytosol] + 3 H2O [cytosol] + H2S [cytosol]

9. Tetrathionate Reductase
   Tetrathionate [extracellular] + methymenaquinol 7 [extracellular] <=> 2 H2S2O3 [cytosol] + methylmenaquinone 7 [cytosol]

10. adenosine transport via diffusion (extracellular to periplasm)
   Adenosine [extracellular] <=> Adenosine [cytosol]

11. Rxnbwi-115367.Ce
   Co2+ [extracellular] + H2O [extracellular] + ATP [cytosol] <=> ADP [cytosol] + Phosphate [cytosol] + H+ [cytosol] + Co2+ [cytosol]

12. calcium efflux  via ABC system, EC 3.6.3.-, 3.6.3.8, 7.2.2.h
   Ca2+ [extracellular] + H2O [extracellular] + ATP [cytosol] <=> ADP [cytosol] + Phosphate [cytosol] + Ca2+ [cytosol] + H+ [cytosol]

13. Oxaloacetate Decarboxylase (na pump)
   Oxaloacetate [extracellular] + 2 Na+ [extracellular] + H+ [extracellular] <=> CO2 [cytosol] + Pyruvate [cytosol] + 2 Na+ [cytosol]

14. Light_rxn_1
   2 NADPH [cytosol] + O2 [cytosol] + 14 H+ [cytosol] => 2 H2O [extracellular] + 2 NADP [cytosol] + 12 H+ [extracellular]

15. Pyridoxine active transporter
   H2O [cytosol] + ATP [cytosol] + Pyridoxol [extracellular] => ADP [cytosol] + Phosphate [cytosol] + H+ [cytosol] + Pyridoxol [cytosol]

16. L-proline transport via diffusion (extracellular to periplasm)
   L-Proline [extracellular] <=> L-Proline [cytosol]

17. JM_Cre_733
   Oxaloacetate [extracellular] + H+ [extracellular] + Citrate [extracellular] <=> Oxaloacetate [cytosol] + H+ [cytosol] + Citrate [cytosol]

18. Cotransport of L-leucine and H+
   2 L-Leucine [extracellular] + 2 H+ [extracellular] <=> 2 H+ [cytosol] + 2 L-Leucine [cytosol]

19. L-tyrosine transport via diffusion (extracellular to periplasm)
   L-Tyrosine [extracellular] <=> L-Tyrosine [cytosol]

20. Cotransport of L-phenylalanine and H+
   2 L-Phenylalanine [extracellular] + 2 H+ [extracellular] <=> 2 L-Phenylalanine [cytosol] + 2 H+ [cytosol]

21. Trans-Rxnbwi-115362.Ce.Maizeexp.Val_Val
   L-Valine [extracellular] <=> L-Valine [cytosol]

22. Cotransport of L-methionine and H+
   2 L-Methionine [extracellular] + 2 H+ [extracellular] <=> 2 L-Methionine [cytosol] + 2 H+ [cytosol]

23. Thiamine Transport Via Abc System, EC 7.6.2.p
   Thiamin [extracellular] + H2O [extracellular] + ATP [cytosol] => ADP [cytosol] + Phosphate [cytosol] + H+ [cytosol] + Thiamin [cytosol]

24. tryptophan uptake
   L-Tryptophan [extracellular] <=> L-Tryptophan [cytosol]

25. deoxycytidine transport via diffusion (extracellular to periplasm)
   Deoxycytidine [extracellular] <=> Deoxycytidine [cytosol]

26. Abc-Type Manganese Permease Complex, EC 3.6.3.35, 3.A.1.15.-, 7.2.2.c
   Mn2+ [extracellular] + H2O [extracellular] + ATP [cytosol] <=> Mn2+ [cytosol] + ADP [cytosol] + Phosphate [cytosol] + H+ [cytosol]

27. Biotin ABC transporter
   BIOT [extracellular] + H2O [extracellular] + ATP [cytosol] => ADP [cytosol] + Phosphate [cytosol] + H+ [cytosol] + BIOT [cytosol]

28. TRANS-RXN-227.cm
   Citrulline [extracellular] <=> Citrulline [cytosol]

29. Riboflavin permease
   Riboflavin [extracellular] <=> Riboflavin [cytosol]

30. sodium independent glutamine/arginine exchange
   L-Arginine [extracellular] + L-Glutamine [extracellular] <=> L-Arginine [cytosol] + L-Glutamine [cytosol]

31. L-Isoleucine Transport In Via Sodium Symport
   L-Isoleucine [extracellular] + Na+ [extracellular] <=> L-Isoleucine [cytosol] + Na+ [cytosol]

32. Cotransport of L-histidine and H+
   2 H+ [extracellular] + 2 L-Histidine [extracellular] <=> 2 H+ [cytosol] + 2 L-Histidine [cytosol]

33. L-threonine transport via diffusion (extracellular to periplasm)
   L-Threonine [extracellular] <=> L-Threonine [cytosol]

34. Cotransport of L-glycine and H+
   2 Glycine [extracellular] + 2 H+ [extracellular] <=> 2 Glycine [cytosol] + 2 H+ [cytosol]

35. L-Lysine Transport Out Via Proton Antiport Reversible
   L-Lysine [extracellular] + H+ [extracellular] <=> L-Lysine [cytosol] + H+ [cytosol]

36. Trans-Rxnbwi-115362.Ce.Maizeexp.Asn_Asn
   L-Asparagine [extracellular] <=> L-Asparagine [cytosol]

37. glucose transport via diffusion (extracellular to periplasm)
   D-Glucose [extracellular] <=> D-Glucose [cytosol]

38. Cotransport of L-cysteine and H+
   2 H+ [extracellular] + 2 L-Cysteine [extracellular] <=> 2 H+ [cytosol] + 2 L-Cysteine [cytosol]

39. Cotransport of L-alanine and H+
   2 L-Alanine [extracellular] + 2 H+ [extracellular] <=> 2 L-Alanine [cytosol] + 2 H+ [cytosol]

40. aspartate-glutamate peroxisomal shuttle
   L-Glutamate [extracellular] + L-Aspartate [extracellular] <=> L-Glutamate [cytosol] + L-Aspartate [cytosol]

41. Cotransport of L-serine and H+
   2 L-Serine [extracellular] + 2 H+ [extracellular] <=> 2 L-Serine [cytosol] + 2 H+ [cytosol]

Subsystem: Transport